Organism: Azospirillum lipoferum. Proteins placed by automatic annotation (unreviewed entries).

Sub-pathway: glutaryl-CoA from L-lysine
Step 6 of 6: dihydrolipoyllysine-residue succinyltransferase (EC 2.3.1.61). Genes: odhB (FZ942_29020, A0A5A9GCZ9)
  N(6)-[(R)-dihydrolipoyl]-L-lysyl-[protein] + succinyl-CoA = N(6)-[(R)-S(8)-succinyldihydrolipoyl]-L-lysyl-[protein] + CoA [RHEA:15213]

Pathway: L-lysine degradation via saccharopine pathway (amino-acid degradation) in Azospirillum lipoferum.
